Clusters of the STRING functional association network
Organism: Kalmanozyma brasiliensis GHG001

Mostly uncharacterized, incl. Peroxin domain, and CLASP N terminal: V5E872_KALBG, V5E9W3_KALBG, V5EAA3_KALBG, V5EAZ8_KALBG, V5EBL4_KALBG, V5EDL2_KALBG, V5EDM5_KALBG, V5EE75_KALBG, V5EGF8_KALBG, V5EGP2_KALBG, V5ERM1_KALBG, V5ESY3_KALBG, V5EX19_KALBG, V5EXD4_KALBG, V5EXM7_KALBG, V5GP86_KALBG
Mixed, incl. Peroxin domain, and Beta-1,4-mannosyltransferase Bre-3/Egh: V5E872_KALBG, V5E9W3_KALBG, V5EAZ8_KALBG, V5EDL2_KALBG, V5EDM5_KALBG, V5EGF8_KALBG, V5ERM1_KALBG, V5ESY3_KALBG, V5EX19_KALBG, V5EXD4_KALBG
Mediator complex: V5EQA5_KALBG, V5EY32_KALBG, MED5, V5GLG4_KALBG, V5GLJ6_KALBG
Mixed, incl. Beta-1,4-mannosyltransferase Bre-3/Egh, and PUA-like superfamily: V5E872_KALBG, V5E9W3_KALBG, V5EDL2_KALBG, V5EGF8_KALBG, V5EXD4_KALBG
NADH:flavin oxidoreductase / NADH oxidase family, and NADPH binding: V5EGH6_KALBG, V5EQR0_KALBG, V5ERN3_KALBG, V5ET19_KALBG, V5ETJ1_KALBG, V5F083_KALBG
Mixed, incl. D-xylose 1-dehydrogenase (NADP+) activity, and Nucleobase catabolic process: V5E8I4_KALBG, V5EBW7_KALBG, V5EFB5_KALBG, V5EH40_KALBG, V5ESB8_KALBG, V5EWD0_KALBG, V5EX26_KALBG, V5EYK3_KALBG, V5EYR3_KALBG, V5EZA9_KALBG, V5F002_KALBG, V5F086_KALBG, V5F2J7_KALBG, V5GG41_KALBG, V5GGC1_KALBG, V5GPJ7_KALBG, V5GRC1_KALBG, V5GUP5_KALBG
Mixed, incl. Nucleobase catabolic process, and Wax and plasmalogen biosynthesis: V5E8I4_KALBG, V5EFB5_KALBG, V5ESB8_KALBG, V5EWD0_KALBG, V5EYR3_KALBG, V5F002_KALBG, V5F086_KALBG, V5F2J7_KALBG, V5GG41_KALBG, V5GGC1_KALBG, V5GRC1_KALBG, V5GUP5_KALBG
Mixed, incl. D-isomer specific 2-hydroxyacid dehydrogenase, NAD-binding domain conserved site, and CRAL/TRIO, N-terminal domain: V5F002_KALBG, V5F086_KALBG, V5GGC1_KALBG, V5GRC1_KALBG, V5GUP5_KALBG
Nucleobase catabolic process, and The retinoid cycle in cones (daylight vision): V5E8I4_KALBG, V5ESB8_KALBG, V5EYR3_KALBG, V5F2J7_KALBG, V5GG41_KALBG
Mixed, incl. D-xylose 1-dehydrogenase (NADP+) activity, and Epoxide hydrolase: V5EBW7_KALBG, V5EH40_KALBG, V5EX26_KALBG, V5EYK3_KALBG, V5EZA9_KALBG, V5GPJ7_KALBG
Mixed, incl. Fumarylacetoacetase-like, C-terminal, and Homoserine/serine acetyltransferase MetX-like: V5E8U7_KALBG, V5EBF0_KALBG, V5EBK4_KALBG, V5EIR2_KALBG, V5EU10_KALBG, V5EUD5_KALBG, V5EV47_KALBG, V5EZG8_KALBG, V5F1A0_KALBG, V5F1W6_KALBG, V5F242_KALBG, V5F2M2_KALBG, V5GPA2_KALBG
Mixed, incl. Phenol hydroxylase, C-terminal dimerisation domain, and Fumarylacetoacetase-like, C-terminal: V5EBF0_KALBG, V5EBK4_KALBG, V5EIR2_KALBG, V5EU10_KALBG, V5EUD5_KALBG, V5EZG8_KALBG, V5GPA2_KALBG
Mixed, incl. Fumarylacetoacetase-like, C-terminal, and Homoserine/serine acetyltransferase MetX-like: V5E8U7_KALBG, V5EV47_KALBG, V5F1A0_KALBG, V5F1W6_KALBG, V5F242_KALBG, V5F2M2_KALBG
Mixed, incl. Peroxin domain, and Endopeptidase inhibitor activity: V5EAZ8_KALBG, V5EDM5_KALBG, V5ERM1_KALBG, V5ESY3_KALBG, V5EX19_KALBG
Synthesis of very long-chain fatty acyl-CoAs, and Fatty acid desaturase: V5E343_KALBG, V5E444_KALBG, V5EHM9_KALBG, V5EPJ9_KALBG, V5ERN1_KALBG, V5EUA3_KALBG, V5EUW6_KALBG, V5EV02_KALBG, V5EV92_KALBG, V5EVR4_KALBG, V5EVY2_KALBG, V5EXY2_KALBG, V5EZ21_KALBG, V5EZ83_KALBG, V5EZN6_KALBG, V5F013_KALBG, V5F1L6_KALBG, V5GQI9_KALBG, V5GV56_KALBG
Fatty acid elongation, and Fatty acid desaturase: V5E343_KALBG, V5E444_KALBG, V5EHM9_KALBG, V5ERN1_KALBG, V5EUA3_KALBG, V5EV02_KALBG, V5EVR4_KALBG, V5EVY2_KALBG, V5EZ21_KALBG, V5EZN6_KALBG, V5F013_KALBG, V5GQI9_KALBG, V5GV56_KALBG
Fatty acid desaturase, and Fatty acid metabolism: V5E343_KALBG, V5EHM9_KALBG, V5EV02_KALBG, V5EVR4_KALBG, V5EVY2_KALBG, V5EZN6_KALBG, V5F013_KALBG
Wax biosynthesis, and Carnitine synthesis: V5E3D3_KALBG, V5EV50_KALBG, V5EVI9_KALBG, V5EY02_KALBG, V5GRD6_KALBG
Mixed, incl. Aldo/keto reductase family, and Lipid glycosylation: V5E4J4_KALBG, V5E4S5_KALBG, V5EBQ3_KALBG, V5ECR4_KALBG, V5EGA8_KALBG, V5EIT9_KALBG, V5ELV3_KALBG, V5EQ34_KALBG, V5EQZ8_KALBG, V5ERU3_KALBG, V5ERV5_KALBG, V5ESW7_KALBG, V5ESY4_KALBG, V5ETH7_KALBG, V5ETP3_KALBG, V5ETW8_KALBG, V5EU65_KALBG, V5EWL8_KALBG, V5EWQ7_KALBG, V5EWR6_KALBG, V5EXB5_KALBG, V5EY39_KALBG, V5EYC7_KALBG, V5EYE8_KALBG, V5EZC5_KALBG, V5F087_KALBG, V5F356_KALBG, V5GEX6_KALBG, V5GF98_KALBG, V5GH03_KALBG, V5GMZ9_KALBG, V5GNG2_KALBG
Aldo/keto reductase family, and Lipid glycosylation: V5E4S5_KALBG, V5EIT9_KALBG, V5EQ34_KALBG, V5EQZ8_KALBG, V5ERU3_KALBG, V5ERV5_KALBG, V5ESW7_KALBG, V5ESY4_KALBG, V5ETH7_KALBG, V5ETP3_KALBG, V5ETW8_KALBG, V5EU65_KALBG, V5EWL8_KALBG, V5EWQ7_KALBG, V5EWR6_KALBG, V5EXB5_KALBG, V5EY39_KALBG, V5EYC7_KALBG, V5EYE8_KALBG, V5EZC5_KALBG, V5F087_KALBG, V5F356_KALBG, V5GEX6_KALBG, V5GF98_KALBG, V5GH03_KALBG, V5GMZ9_KALBG
Aldo/keto reductase family: V5E4S5_KALBG, V5EQ34_KALBG, V5EQZ8_KALBG, V5ERV5_KALBG, V5ESW7_KALBG, V5ETH7_KALBG, V5EU65_KALBG, V5EWR6_KALBG, V5EXB5_KALBG, V5EY39_KALBG, V5EYC7_KALBG, V5EYE8_KALBG, V5EZC5_KALBG, V5GH03_KALBG, V5GMZ9_KALBG
Aldo/keto reductase family: V5ERV5_KALBG, V5ESW7_KALBG, V5ETH7_KALBG, V5EY39_KALBG, V5EYE8_KALBG, V5GH03_KALBG, V5GMZ9_KALBG
Aldo/keto reductase, conserved site, and HAD hydrolase, subfamily IA: V5E4S5_KALBG, V5EQZ8_KALBG, V5EU65_KALBG, V5EWR6_KALBG, V5EYC7_KALBG, V5EZC5_KALBG
Mixed, incl. Lipid glycosylation, and Indoleamine 2,3-dioxygenase: V5EIT9_KALBG, V5ERU3_KALBG, V5ETP3_KALBG, V5EWL8_KALBG, V5F356_KALBG, V5GF98_KALBG
Mixed, incl. Oxidoreductase, N-terminal domain, and Glutathione S-transferase Omega/GSH: V5E4J4_KALBG, V5EBQ3_KALBG, V5ECR4_KALBG, V5EGA8_KALBG, V5ELV3_KALBG, V5GNG2_KALBG
Steroid biosynthetic process, and Isoprenoid biosynthetic process: V5E4L6_KALBG, V5E5S0_KALBG, V5E695_KALBG, V5E6I5_KALBG, V5E974_KALBG, V5E9Z8_KALBG, V5EAD8_KALBG, V5EAJ6_KALBG, V5EAQ1_KALBG, V5EB05_KALBG, V5EDN8_KALBG, AIM41, V5EFC7_KALBG, V5EGJ2_KALBG, V5EHA4_KALBG, V5EK99_KALBG, V5EMS3_KALBG, V5EP83_KALBG, V5EPM7_KALBG, V5EQ70_KALBG, V5EQK8_KALBG, V5EQP5_KALBG, V5ERH7_KALBG, V5ERY5_KALBG, V5ES20_KALBG, V5ESG2_KALBG, V5ETR0_KALBG, V5ETT4_KALBG, V5EUE6_KALBG, V5EUF6_KALBG, V5EUJ3_KALBG, V5EUP4_KALBG, V5EUT2_KALBG, V5EV49_KALBG, V5EV55_KALBG, V5EW33_KALBG, V5EYP9_KALBG, V5EZE0_KALBG, V5F225_KALBG, V5F2I6_KALBG, V5GGR7_KALBG, V5GI55_KALBG, V5GIG5_KALBG, V5GJ13_KALBG, V5GJR7_KALBG, V5GJU5_KALBG, V5GJV0_KALBG, V5GLT5_KALBG, V5GMA5_KALBG, V5GPJ1_KALBG, V5GQ92_KALBG, V5GRB3_KALBG, V5GRN8_KALBG, V5GUN8_KALBG, V5GV17_KALBG, V5GVF5_KALBG
Steroid biosynthetic process, and Isoprenoid synthase domain superfamily: V5E4L6_KALBG, V5E5S0_KALBG, V5E974_KALBG, V5E9Z8_KALBG, V5EAD8_KALBG, V5EAJ6_KALBG, V5EAQ1_KALBG, V5EB05_KALBG, V5EDN8_KALBG, AIM41, V5EFC7_KALBG, V5EGJ2_KALBG, V5EHA4_KALBG, V5EK99_KALBG, V5EMS3_KALBG, V5EP83_KALBG, V5EPM7_KALBG, V5EQ70_KALBG, V5EQK8_KALBG, V5EQP5_KALBG, V5ERH7_KALBG, V5ERY5_KALBG, V5ES20_KALBG, V5ESG2_KALBG, V5ETR0_KALBG, V5ETT4_KALBG, V5EUE6_KALBG, V5EUF6_KALBG, V5EUJ3_KALBG, V5EUP4_KALBG, V5EUT2_KALBG, V5EV49_KALBG, V5EV55_KALBG, V5EYP9_KALBG, V5F225_KALBG, V5F2I6_KALBG, V5GGR7_KALBG, V5GIG5_KALBG, V5GJ13_KALBG, V5GJR7_KALBG, V5GJU5_KALBG, V5GLT5_KALBG, V5GMA5_KALBG, V5GPJ1_KALBG, V5GQ92_KALBG, V5GRB3_KALBG, V5GRN8_KALBG, V5GUN8_KALBG, V5GV17_KALBG, V5GVF5_KALBG
Steroid biosynthetic process, and Isoprenoid biosynthetic process: V5E4L6_KALBG, V5E5S0_KALBG, V5E974_KALBG, V5E9Z8_KALBG, V5EAD8_KALBG, V5EAJ6_KALBG, V5EAQ1_KALBG, V5EB05_KALBG, V5EDN8_KALBG, V5EFC7_KALBG, V5EHA4_KALBG, V5EK99_KALBG, V5EMS3_KALBG, V5EP83_KALBG, V5EPM7_KALBG, V5EQ70_KALBG, V5EQK8_KALBG, V5EQP5_KALBG, V5ERH7_KALBG, V5ERY5_KALBG, V5ES20_KALBG, V5ETR0_KALBG, V5ETT4_KALBG, V5EUE6_KALBG, V5EUF6_KALBG, V5EUP4_KALBG, V5EUT2_KALBG, V5EV49_KALBG, V5EV55_KALBG, V5EYP9_KALBG, V5F225_KALBG, V5F2I6_KALBG, V5GGR7_KALBG, V5GIG5_KALBG, V5GJ13_KALBG, V5GJU5_KALBG, V5GLT5_KALBG, V5GMA5_KALBG, V5GPJ1_KALBG, V5GQ92_KALBG, V5GRB3_KALBG, V5GRN8_KALBG, V5GUN8_KALBG
Steroid biosynthetic process: V5E5S0_KALBG, V5E974_KALBG, V5EAD8_KALBG, V5EAQ1_KALBG, V5EB05_KALBG, V5EHA4_KALBG, V5EMS3_KALBG, V5EP83_KALBG, V5EQ70_KALBG, V5ERH7_KALBG, V5ERY5_KALBG, V5ES20_KALBG, V5ETR0_KALBG, V5EUF6_KALBG, V5EUP4_KALBG, V5EUT2_KALBG, V5EV49_KALBG, V5EV55_KALBG, V5EYP9_KALBG, V5F2I6_KALBG, V5GGR7_KALBG, V5GIG5_KALBG, V5GJ13_KALBG, V5GJU5_KALBG, V5GLT5_KALBG, V5GMA5_KALBG, V5GPJ1_KALBG, V5GQ92_KALBG, V5GUN8_KALBG
Steroid biosynthetic process: V5E974_KALBG, V5EAQ1_KALBG, V5EB05_KALBG, V5EHA4_KALBG, V5EP83_KALBG, V5EQ70_KALBG, V5ERH7_KALBG, V5ERY5_KALBG, V5ES20_KALBG, V5ETR0_KALBG, V5EUP4_KALBG, V5EUT2_KALBG, V5EV49_KALBG, V5EV55_KALBG, V5EYP9_KALBG, V5F2I6_KALBG, V5GGR7_KALBG, V5GIG5_KALBG, V5GJ13_KALBG, V5GJU5_KALBG, V5GLT5_KALBG, V5GPJ1_KALBG, V5GQ92_KALBG, V5GUN8_KALBG
Ergosterol biosynthetic process, and Endogenous sterols: V5E974_KALBG, V5EAQ1_KALBG, V5EHA4_KALBG, V5EQ70_KALBG, V5ERH7_KALBG, V5ES20_KALBG, V5ETR0_KALBG, V5EUP4_KALBG, V5EUT2_KALBG, V5EV49_KALBG, V5EV55_KALBG, V5EYP9_KALBG, V5F2I6_KALBG, V5GGR7_KALBG, V5GIG5_KALBG, V5GJU5_KALBG, V5GLT5_KALBG, V5GPJ1_KALBG, V5GUN8_KALBG
Steroid biosynthesis: V5E974_KALBG, V5EAQ1_KALBG, V5EHA4_KALBG, V5EQ70_KALBG, V5ERH7_KALBG, V5ES20_KALBG, V5EUP4_KALBG, V5EUT2_KALBG, V5EV55_KALBG, V5F2I6_KALBG, V5GGR7_KALBG, V5GIG5_KALBG, V5GLT5_KALBG, V5GUN8_KALBG
Ergosterol biosynthetic process: V5EQ70_KALBG, V5ERH7_KALBG, V5F2I6_KALBG, V5GGR7_KALBG, V5GLT5_KALBG
Sesquiterpenoid and triterpenoid biosynthesis, and Sterol 14-demethylase activity: V5E974_KALBG, V5EUP4_KALBG, V5EUT2_KALBG, V5EV55_KALBG, V5GIG5_KALBG
Polyprenyl synthetase, and Isopentenyl diphosphate metabolic process: V5EAJ6_KALBG, V5EQK8_KALBG, V5EQP5_KALBG, V5ETT4_KALBG, V5F225_KALBG, V5GRB3_KALBG
Mixed, incl. Pentacotripeptide-repeat region of PRORP, and Aspartyl/glutamyl-tRNA amidotransferase subunit B-like: AIM41, V5EGJ2_KALBG, V5EUJ3_KALBG, V5GV17_KALBG, V5GVF5_KALBG
Mixed, incl. Heme metabolic process, and Molybdenum ion binding: V5E5Z4_KALBG, V5E621_KALBG, V5E899_KALBG, V5E8R3_KALBG, V5E9N2_KALBG, V5EBD0_KALBG, V5EBH1_KALBG, MET3, V5EF40_KALBG, V5ELH8_KALBG, V5ENB7_KALBG, V5ENT0_KALBG, V5ENU2_KALBG, V5EPB1_KALBG, V5EQ82_KALBG, V5ERI2_KALBG, V5ES38_KALBG, V5ESG0_KALBG, V5ETA5_KALBG, V5ETA9_KALBG, V5ETB0_KALBG, V5ETL0_KALBG, V5ETQ6_KALBG, V5EU28_KALBG, V5EV30_KALBG, V5EV51_KALBG, V5EVB7_KALBG, V5EVV8_KALBG, V5EW30_KALBG, V5EWR8_KALBG, V5EWT6_KALBG, V5EXA5_KALBG, V5EYT1_KALBG, V5EZ34_KALBG, V5EZ84_KALBG, V5F0A3_KALBG, V5F0X4_KALBG, V5F2G9_KALBG, V5F2N3_KALBG, V5F2P4_KALBG, V5GEY1_KALBG, V5GF09_KALBG, V5GGT6_KALBG, V5GHH3_KALBG, V5GIL9_KALBG, V5GKY6_KALBG, V5GP02_KALBG, V5GS73_KALBG, V5GU81_KALBG
Mixed, incl. Heme metabolic process, and Sulfur metabolism: V5E5Z4_KALBG, V5E621_KALBG, V5E899_KALBG, V5E8R3_KALBG, V5E9N2_KALBG, V5EBD0_KALBG, V5EBH1_KALBG, MET3, V5EF40_KALBG, V5ELH8_KALBG, V5ENB7_KALBG, V5ENT0_KALBG, V5ENU2_KALBG, V5EPB1_KALBG, V5ES38_KALBG, V5ESG0_KALBG, V5ETA5_KALBG, V5ETA9_KALBG, V5ETB0_KALBG, V5ETL0_KALBG, V5ETQ6_KALBG, V5EU28_KALBG, V5EV30_KALBG, V5EV51_KALBG, V5EVB7_KALBG, V5EVV8_KALBG, V5EW30_KALBG, V5EWT6_KALBG, V5EXA5_KALBG, V5EYT1_KALBG, V5EZ34_KALBG, V5F0X4_KALBG, V5F2N3_KALBG, V5GEY1_KALBG, V5GF09_KALBG, V5GGT6_KALBG, V5GHH3_KALBG, V5GIL9_KALBG, V5GP02_KALBG, V5GS73_KALBG, V5GU81_KALBG
Mixed, incl. Sulfur metabolism, and Nitrate metabolic process: V5E5Z4_KALBG, V5E621_KALBG, V5E899_KALBG, V5EBD0_KALBG, V5EBH1_KALBG, MET3, V5ELH8_KALBG, V5ENB7_KALBG, V5EPB1_KALBG, V5ESG0_KALBG, V5ETA5_KALBG, V5ETA9_KALBG, V5ETL0_KALBG, V5ETQ6_KALBG, V5EU28_KALBG, V5EV30_KALBG, V5EV51_KALBG, V5EVB7_KALBG, V5EVV8_KALBG, V5EW30_KALBG, V5EXA5_KALBG, V5EZ34_KALBG, V5F0X4_KALBG, V5F2N3_KALBG, V5GEY1_KALBG, V5GGT6_KALBG, V5GHH3_KALBG, V5GP02_KALBG, V5GS73_KALBG
Mixed, incl. Sulfate assimilation, and Vitamin B2 (riboflavin) metabolism: V5E5Z4_KALBG, V5E621_KALBG, V5E899_KALBG, V5EBH1_KALBG, MET3, V5ELH8_KALBG, V5EPB1_KALBG, V5ESG0_KALBG, V5ETA9_KALBG, V5EV30_KALBG, V5EV51_KALBG, V5EVV8_KALBG, V5EXA5_KALBG, V5EZ34_KALBG, V5F2N3_KALBG, V5GEY1_KALBG, V5GGT6_KALBG, V5GHH3_KALBG, V5GP02_KALBG, V5GS73_KALBG
